Glutathione biosynthesis in Tamilnaduibacter salinus

Class: Sulfur metabolism. Proteins placed by automatic annotation (unreviewed entries).

Sub-pathway: glutathione from L-cysteine and L-glutamate
Step 1 of 2: glutamate--cysteine ligase (EC 6.3.2.2). Genes: gshA (CF392_14410, A0A2A2I110)
  L-cysteine + L-glutamate + ATP = gamma-L-glutamyl-L-cysteine + ADP + phosphate + H(+) [RHEA:13285]
Step 2 of 2: glutathione synthase (EC 6.3.2.3). Genes: gshB (CF392_11660, A0A2A2I2F7)
  gamma-L-glutamyl-L-cysteine + glycine + ATP = glutathione + ADP + phosphate + H(+) [RHEA:13557]
